Folate Metabolism in Celeribacter marinus IMCC 12053
Subsystem of EMBL GEMs Celeribacter marinus IMCC 12053, a genome-scale metabolic model of Celeribacter marinus IMCC 12053. It holds 17 reactions and 14 genes.
The model file names no subsystems; reactions are grouped by the subsystem or pathway that their identifiers have in BiGG, VMH, KEGG or MetaCyc, so a group may be only a fragment of its pathway.

1. Glycolaldehyde dehydrogenase, EC 1.2.1.21
   Glycolaldehyde + H2O + Nicotinamide adenine dinucleotide -> Glycolate + 2 H+ + Nicotinamide adenine dinucleotide - reduced  (cytosol)
   Genes: WP_062216523.1

2. 2-amino-4-hydroxy-6-hydroxymethyldihydropteridine diphosphokinase
   ATP + 2 Amino 4 hydroxy 6 hydroxymethyl 7 8 dihydropteridine -> AMP + H+ + 2 Amino 4 hydroxy 6 hydroxymethyl 7 8 dihydropteridine diphosphate  (cytosol)
   Genes: WP_082389059.1

3. Dihydropteroate synthase, EC 2.5.1.15
   4-Aminobenzoate + 2 Amino 4 hydroxy 6 hydroxymethyl 7 8 dihydropteridine diphosphate -> Dihydropteroate + Diphosphate  (cytosol)
   Genes: WP_062219381.1 or WP_082389059.1

4. Dihydrofolate reductase
   7,8-Dihydrofolate + Nicotinamide adenine dinucleotide phosphate <-> Nicotinamide adenine dinucleotide phosphate - reduced + Folate  (cytosol)
   Genes: WP_062219490.1

5. Folate reductase, EC 1.5.1.3
   Nicotinamide adenine dinucleotide phosphate - reduced + Folate -> 7,8-Dihydrofolate + Nicotinamide adenine dinucleotide phosphate  (cytosol)
   Genes: WP_062219490.1

6. Aminomethyltransferase, EC 2.1.2.10
   5-Formyltetrahydrofolate + H+ -> H2O + 5,10-Methenyltetrahydrofolate  (cytosol)
   Genes: WP_062216193.1

7. Methenyltetrahydrofolate cyclohydrolase, EC 3.5.4.9
   H2O + 5,10-Methenyltetrahydrofolate <-> 10-Formyltetrahydrofolate + H+  (cytosol)
   Genes: WP_062219782.1

8. Formyltetrahydrofolate deformylase, EC 3.5.1.10
   10-Formyltetrahydrofolate + H2O -> Formate + H+ + 5,6,7,8-Tetrahydrofolate  (cytosol)
   Genes: WP_062219418.1

9. Formate-tetrahydrofolate ligase, EC 6.3.4.3
   ATP + Formate + 5,6,7,8-Tetrahydrofolate -> 10-Formyltetrahydrofolate + ADP + Phosphate  (cytosol)

10. Glycine Cleavage System, EC 2.1.2.10
   Glycine + Nicotinamide adenine dinucleotide + 5,6,7,8-Tetrahydrofolate -> CO2 + 5,10-Methylenetetrahydrofolate + Nicotinamide adenine dinucleotide - reduced + Ammonium  (cytosol)
   Genes: WP_062215750.1 and WP_062220063.1 and WP_062220065.1 and WP_062221365.1

11. Methylenetetrahydrofolate dehydrogenase (NADP), EC 1.5.1.5
   5,10-Methylenetetrahydrofolate + Nicotinamide adenine dinucleotide phosphate <-> 5,10-Methenyltetrahydrofolate + Nicotinamide adenine dinucleotide phosphate - reduced  (cytosol)
   Genes: WP_062219782.1

12. Tetrahydrofolate aminomethyltransferase, EC 2.1.2.10
   H2O + 5,10-Methenyltetrahydrofolate -> 5-Formyltetrahydrofolate + H+  (cytosol)
   Genes: WP_062219955.1

13. 5 formethyltetrahydrofolate cyclo ligase, EC 6.3.3.2
   5-Formyltetrahydrofolate + ATP -> ADP + 5,10-Methenyltetrahydrofolate + Phosphate  (cytosol)
   Genes: WP_062216193.1

14. 5-Formyltetrahydrofolate, EC 2.1.2.5
   5-Formyltetrahydrofolate + L-Glutamate + H+ -> 5,6,7,8-Tetrahydrofolate + N-Formyl-L-glutamate  (cytosol)

15. Methylenetetrahydrofolate dehydrogenase  NAD, EC 1.5.1.15
   5,10-Methylenetetrahydrofolate + Nicotinamide adenine dinucleotide -> 5,10-Methenyltetrahydrofolate + Nicotinamide adenine dinucleotide - reduced  (cytosol)
   Genes: WP_062216887.1

16. 5,10-methylenetetrahydrofolate reductase (NADH), EC 1.5.1.20
   2 H+ + 5,10-Methylenetetrahydrofolate + Nicotinamide adenine dinucleotide - reduced -> 5-Methyltetrahydrofolate + Nicotinamide adenine dinucleotide  (cytosol)
   Genes: WP_062219524.1

17. 5,10-methylenetetrahydrofolate reductase (NADH), EC 1.5.1.20
   H+ + 5,10-Methylenetetrahydrofolate + Nicotinamide adenine dinucleotide - reduced -> 5-Methyltetrahydrofolate + Nicotinamide adenine dinucleotide  (cytosol)
   Genes: WP_062219524.1

Genes: WP_062219490.1, WP_062219381.1, WP_082389059.1, WP_062216193.1, WP_062219418.1, WP_062216523.1, WP_062215750.1, WP_062220063.1, WP_062220065.1, WP_062221365.1, WP_062219782.1, WP_062216887.1, WP_062219524.1, WP_062219955.1